Organism: Marchantia polymorpha
Source: MapMan bin assignment (MapMan store resource 538)

ERF1-eRF3 aberrant mRNA detection complex (3):
mapoly0006s0183, mapoly0103s0007, mapoly0125s0009

SMG1C protein kinase complex (3):
mapoly0011s0199, mapoly0015s0191, mapoly0101s0045

Effector protein (1):
mapoly0029s0126

Co-effector protein (1):
mapoly0202s0011

Co-effector protein (1):
mapoly0005s0048

Effector protein (1):
mapoly0008s0008

MapMan bin: RNA processing > RNA homeostasis > NMD Nonsense-Mediated Decay
Identifier: 16.4.6
Parent bin: RNA processing > RNA homeostasis
Child terms with annotated genes: RNA processing > RNA homeostasis > NMD Nonsense-Mediated Decay > eRF1-eRF3 aberrant mRNA detection complex (3); RNA processing > RNA homeostasis > NMD Nonsense-Mediated Decay > SMG1C protein kinase complex (3); RNA processing > RNA homeostasis > NMD Nonsense-Mediated Decay > effector protein (UPF1) (1); RNA processing > RNA homeostasis > NMD Nonsense-Mediated Decay > co-effector protein (UPF2) (1); RNA processing > RNA homeostasis > NMD Nonsense-Mediated Decay > co-effector protein (UPF3) (1); RNA processing > RNA homeostasis > NMD Nonsense-Mediated Decay > effector protein (SMG7) (1)
